Organism: Eutrema salsugineum
Source: PlantRegMap
Method: promoter scan with the factor's binding motif, no further support

Genes with the motif in their promoter (211):
Thhalv10021213m.g, Thhalv10025804m.g, Thhalv10007711m.g, Thhalv10009838m.g, Thhalv10001581m.g, Thhalv10009019m.g, Thhalv10011926m.g, Thhalv10029226m.g, Thhalv10021288m.g, Thhalv10005586m.g, Thhalv10026401m.g, Thhalv10019702m.g, Thhalv10017219m.g, Thhalv10019497m.g, Thhalv10004904m.g, Thhalv10027422m.g, Thhalv10006930m.g, Thhalv10012327m.g, Thhalv10028726m.g, Thhalv10022656m.g, Thhalv10019768m.g, Thhalv10001876m.g, Thhalv10028317m.g, Thhalv10002699m.g, Thhalv10012991m.g,
Thhalv10011139m.g, Thhalv10023452m.g, Thhalv10002338m.g, Thhalv10018462m.g, Thhalv10024845m.g, Thhalv10026677m.g, Thhalv10026105m.g, Thhalv10027234m.g, Thhalv10006210m.g, Thhalv10022773m.g, Thhalv10013817m.g, Thhalv10017191m.g, Thhalv10007964m.g, Thhalv10008763m.g, Thhalv10018159m.g, Thhalv10023018m.g, Thhalv10010488m.g, Thhalv10017367m.g, Thhalv10012356m.g, Thhalv10017534m.g, Thhalv10000507m.g, Thhalv10021661m.g, Thhalv10026943m.g, Thhalv10005660m.g, Thhalv10016248m.g,
Thhalv10022204m.g, Thhalv10008738m.g, Thhalv10006954m.g, Thhalv10020713m.g, Thhalv10023243m.g, Thhalv10012296m.g, Thhalv10005894m.g, Thhalv10026992m.g, Thhalv10015955m.g, Thhalv10015435m.g, Thhalv10008749m.g, Thhalv10013688m.g, Thhalv10005657m.g, Thhalv10003925m.g, Thhalv10025123m.g, Thhalv10028728m.g, Thhalv10019154m.g, Thhalv10018052m.g, Thhalv10017014m.g, Thhalv10026940m.g, Thhalv10000177m.g, Thhalv10018166m.g, Thhalv10025679m.g, Thhalv10007603m.g, Thhalv10023414m.g,
Thhalv10003129m.g, Thhalv10022957m.g, Thhalv10027413m.g, Thhalv10000456m.g, Thhalv10003983m.g, Thhalv10027670m.g, Thhalv10024672m.g, Thhalv10021293m.g, Thhalv10002782m.g, Thhalv10016002m.g, Thhalv10016362m.g, Thhalv10000174m.g, Thhalv10002794m.g, Thhalv10007103m.g, Thhalv10007221m.g, Thhalv10013375m.g, Thhalv10017605m.g, Thhalv10002334m.g, Thhalv10019866m.g, Thhalv10020294m.g, Thhalv10025551m.g, Thhalv10017689m.g, Thhalv10010176m.g, Thhalv10016366m.g, Thhalv10007945m.g,
Thhalv10001772m.g, Thhalv10017201m.g, Thhalv10025999m.g, Thhalv10011813m.g, Thhalv10009399m.g, Thhalv10019591m.g, Thhalv10026989m.g, Thhalv10009468m.g, Thhalv10002920m.g, Thhalv10009696m.g, Thhalv10008444m.g, Thhalv10015668m.g, Thhalv10001950m.g, Thhalv10011581m.g, Thhalv10029019m.g, Thhalv10003114m.g, Thhalv10002124m.g, Thhalv10021025m.g, Thhalv10025205m.g, Thhalv10002819m.g, Thhalv10023104m.g, Thhalv10020072m.g, Thhalv10004274m.g, Thhalv10028614m.g, Thhalv10022994m.g,
Thhalv10014594m.g, Thhalv10014539m.g, Thhalv10000586m.g, Thhalv10006146m.g, Thhalv10020067m.g, Thhalv10027106m.g, Thhalv10004830m.g, Thhalv10023343m.g, Thhalv10015089m.g, Thhalv10008707m.g, Thhalv10027481m.g, Thhalv10021095m.g, Thhalv10019721m.g, Thhalv10009352m.g, Thhalv10007037m.g, Thhalv10028264m.g, Thhalv10008516m.g, Thhalv10003693m.g, Thhalv10008654m.g, Thhalv10028730m.g, Thhalv10025046m.g, Thhalv10025870m.g, Thhalv10025232m.g, Thhalv10007957m.g, Thhalv10015585m.g,
Thhalv10018454m.g, Thhalv10006384m.g, Thhalv10004493m.g, Thhalv10028430m.g, Thhalv10027247m.g, Thhalv10029046m.g, Thhalv10004898m.g, Thhalv10002911m.g, Thhalv10020649m.g, Thhalv10007971m.g, Thhalv10009646m.g, Thhalv10000370m.g, Thhalv10025586m.g, Thhalv10009730m.g, Thhalv10016727m.g, Thhalv10020984m.g, Thhalv10009303m.g, Thhalv10016224m.g, Thhalv10028212m.g, Thhalv10015438m.g, Thhalv10027063m.g, Thhalv10017937m.g, Thhalv10016231m.g, Thhalv10022501m.g, Thhalv10023552m.g,
Thhalv10006488m.g, Thhalv10011840m.g, Thhalv10007282m.g, Thhalv10021943m.g, Thhalv10026533m.g, Thhalv10023424m.g, Thhalv10015256m.g, Thhalv10018911m.g, Thhalv10017591m.g, Thhalv10027047m.g, Thhalv10009477m.g, Thhalv10019009m.g, Thhalv10021912m.g, Thhalv10027069m.g, Thhalv10017783m.g, Thhalv10023017m.g, Thhalv10008759m.g, Thhalv10011969m.g, Thhalv10010913m.g, Thhalv10016795m.g, Thhalv10018500m.g, Thhalv10024771m.g, Thhalv10009994m.g, Thhalv10017774m.g, Thhalv10013051m.g,
Thhalv10010911m.g, Thhalv10007259m.g, Thhalv10027406m.g, Thhalv10019589m.g, Thhalv10008860m.g, Thhalv10024280m.g, Thhalv10001634m.g, Thhalv10000565m.g, Thhalv10022263m.g, Thhalv10013983m.g, Thhalv10005528m.g

Regulon: Thhalv10004330m.g targets
